One subsystem of 2838947.3 (emmamglass/ProbioticsAndWomensHealth), a genome-scale metabolic model of Enterobacter quasimori: 7 reactions and 25 genes.
The model file names no subsystems; reactions are grouped by the subsystem or pathway that their identifiers have in BiGG, VMH, KEGG or MetaCyc, so a group may be only a fragment of its pathway.
The model names genes by KEGG entries, such as pmo:Pmob_0855. These are probably homologs, not this organism's own genes.

- D-Glucose + ATP <-> D-glucose-6-phosphate + ADP + H+ in the cytosol. Hexokinase (EC 2.7.1.1, 2.7.1.2), encoded by pmo:Pmob_0855 or pve:UC34_05890 or oih:OB1919 or pbh:AAW51_3022 or myl:C3E77_01360 or mnr:ACZ75_24340 or aon:DEH84_11885 or fmo:C4N19_01680 or rgu:A4W93_04245 or eclg:EC036_31830 or byi:BYI23_A007240 or rdp:RD2015_3675.
- Glucose-1-phosphate + TTP <-> PPi + dTDPglucose in the cytosol. Dttp:Alpha-D-Glucose-1-Phosphate Thymidylyltransferase (EC 2.7.7.24), encoded by lew:DAI21_12825.
- dTDPglucose -> H2O + dTDP-4-oxo-6-deoxy-D-glucose in the cytosol. Dtdp-Glucose 4,6-Dehydratase (EC 4.2.1.46), encoded by srub:C2R22_13505 or ntm:BTDUT50_03295 or hma:rrnAC2178 or eclg:EC036_29280.
- dTDP-4-oxo-6-deoxy-D-glucose <-> dTDP-4-oxo-L-rhamnose in the cytosol. dTDP-4-dehydro-6-deoxy-D-glucose 3,5-epimerase (EC 5.1.3.13), encoded by enl:A3UG_15110.
- dTDP-4-oxo-L-rhamnose + NADPH + H+ <-> dTDP-rhamnose + NADP in the cytosol. Dtdp-4-Dehydrorhamnose Reductase (EC 1.1.1.133), encoded by lax:APT61_07765.
- Inositol 3-phosphate + H2O -> Phosphate + L-Inositol in the cytosol. Myo-Inositol-1(Or 4)-Monophosphatase (EC 3.1.3.25), encoded by ecle:ECNIH2_16990.
- L-Inositol + NAD <-> 2-Inosose + NADH + H+ in the cytosol. myo-Inositol:NAD+ 2-oxidoreductase (EC 1.1.1.18), encoded by pbd:PBOR_11980 or muh:HYN43_022425 or tpe:Tpen_1013 or tta:Theth_1086 or ekb:BFV64_16485.

Subsystem: Streptomycin biosynthesis